Methionine and cysteine metabolism in Veillonella denticariosi JCM 15641
Subsystem of AGORA2 Veillonella denticariosi JCM 15641, a genome-scale metabolic model of Veillonella denticariosi JCM 15641, version 2.01. It holds 19 reactions and 14 genes.

- O-Acetyl-L-homoserine + Reduced thioredoxin + thiosulfate(2-) ⇌ Acetate + H+ + L-homocysteine + Sulfite + Oxidized thioredoxin in the cytosol. O-Acetyl-L-homoserine acetate-lyase (EC 2.5.1.49), encoded by VEHSUH05_RS01240.
- O-Acetyl-L-serine + Reduced thioredoxin + thiosulfate(2-) ⇌ Acetate + L-cysteine + H+ + Sulfite + Oxidized thioredoxin in the cytosol. cysteine synthase (Thiosulfate) (EC 2.5.1.47), encoded by VEHSUH05_RS03475.
- L-cysteine + H2O → Hydrogen sulfide + Ammonium + Pyruvate in the cytosol. Cysteine Desulfhydrase (EC 4.4.1.1), encoded by VEHSUH05_RS01230.
- O-Acetyl-L-homoserine + Hydrogen sulfide → Acetate + H+ + L-homocysteine in the cytosol. O-acetylhomoserine (thiol)-lyase (EC 2.5.1.49), encoded by VEHSUH05_RS01240.
- S-Adenosyl-L-homocysteine + H2O ⇌ Adenosine + L-homocysteine in the cytosol. Adenosylhomocysteinase (EC 3.3.1.1), encoded by VEHSUH05_RS07145.
- S-Adenosyl-L-methionine + L-homocysteine → S-Adenosyl-L-homocysteine + H+ + L-methionine in the cytosol. homocysteine S-methyltransferase (EC 2.1.1.10), encoded by VEHSUH05_RS01650.
- ATP + H2O + L-methionine → S-Adenosyl-L-methionine + phosphate + Diphosphate in the cytosol. Methionine Adenosyltransferase (EC 2.5.1.6), encoded by VEHSUH05_RS06650.
- L-Methionine Sulfoxide + Reduced thioredoxin ⇌ H2O + L-methionine + Oxidized thioredoxin in the cytosol. L-methionine-S-oxide reductase, reversible (EC 1.8.4.13, 1.8.4.14), encoded by VEHSUH05_RS05610.
- 5-Methyltetrahydrofolate + L-homocysteine ⇌ H+ + L-methionine + 5,6,7,8-Tetrahydrofolate in the cytosol. 5-MethyltetrahydrofolateL-homocysteine S-methyltransferase (EC 2.1.1.13), encoded by VEHSUH05_RS04690 or VEHSUH05_RS04685.
- L-homocysteine + S-Methyl-L-methionine → H+ + 2 L-methionine in the cytosol. Homocysteine Methyltransferase (EC 2.1.1.10), encoded by VEHSUH05_RS01650.
- O-Acetyl-L-serine + Hydrogen sulfide → Acetate + L-cysteine + H+ in the cytosol. cysteine synthase (EC 2.5.1.47), encoded by VEHSUH05_RS03475.
- O-Acetyl-L-homoserine + L-cysteine → Acetate + L-cystathionine + H+ in the cytosol. O-Acetyl-L-homoserine succinate-lyase (adding cysteine) (EC 2.5.1.48), encoded by VEHSUH05_RS01225.
- L-cystathionine + H2O → L-homocysteine + Ammonium + Pyruvate in the cytosol. cystathionine b-lyase (EC 4.4.1.8), encoded by VEHSUH05_RS01230.
- L-cysteine + O-Succinyl-L-homoserine ⇌ L-cystathionine + H+ + Succinate in the cytosol. O-succinylhomoserine lyase reversible (EC 4.2.99.9), encoded by VEHSUH05_RS01225.
- Hydrogen sulfide + O-Succinyl-L-homoserine → H+ + L-homocysteine + Succinate in the cytosol. O-succinylhomoserine lyase (H2S), irreversible (EC 4.2.99.9), encoded by VEHSUH05_RS01240.
- L-homoserine + Succinyl-CoA → CoA + O-Succinyl-L-homoserine in the cytosol. homoserine O-succinyltransferase (EC 2.3.1.46), encoded by VEHSUH05_RS01235.
- H2O + O-Succinyl-L-homoserine → 2-Oxobutanoate + H+ + Ammonium + Succinate in the cytosol. O-succinylhomoserine lyase (elimination), encoded by VEHSUH05_RS01225.
- Acetyl-CoA + L-serine → O-Acetyl-L-serine + CoA in the cytosol. Serine acetyltransferase (EC 2.3.1.30), encoded by VEHSUH05_RS00445.
- L-serine → Ammonium + Pyruvate in the cytosol. L-Serine Ammonia-Lyase Ec:4.3.1.17, encoded by VEHSUH05_RS03145 and VEHSUH05_RS03140.